S-adenosyl-L-methionine biosynthesis in Madurella mycetomatis

Class: Amino-acid biosynthesis. Proteins placed by automatic annotation (unreviewed entries).

Sub-pathway: S-adenosyl-L-methionine from L-methionine
Step 1 of 1: methionine adenosyltransferase (EC 2.5.1.6). Genes: MMYC01_209380 (A0A175VQG1)
  L-methionine + ATP + H2O = S-adenosyl-L-methionine + phosphate + diphosphate [RHEA:21080]

Not placed at a step:
Other members. Genes: MMYC01_203642 (A0A175W5K4)
